glycolipid biosynthesis

Organism: Zea mays
Source: MaizeCyc Gramene table (computationally predicted pathway/genome database)

Steps:
1. UDP-α-D-galactose + a 1,2-diacyl-sn-glycerol => a 1,2-diacyl-3-O-(β-D-galactopyranosyl)-sn-glycerol + UDP + H+ (EC 2.4.1.46; 2.4.1.46-RXN)
   enzyme: Monogalactosyldiacylglycerol synthase, encoded by GBWI-85386, GBWI-68625
   enzyme: Trans-zeatin O-beta-D-glucosyltransferase, encoded by GBWI-59207
2. 2 1,2-diacyl-3-O-(β-D-galactopyranosyl)-sn-glycerol => a 1,2-diacyl-sn-glycerol + a 1,2-diacyl-3-O-[β-D-galactosyl-(1→6)-β-D-galactosyl]-sn-glycerol (EC 2.4.1.184; RXN-1226)
   enzyme: Galactolipid galactosyltransferase, encoded by GBWI-72297, GBWI-78901, GBWI-67282, GBWI-80487, GBWI-57763
3. a 1,2-diacyl-3-O-(β-D-galactopyranosyl)-sn-glycerol + a 1,2-diacyl-3-O-[β-D-galactosyl-(1→6)-β-D-galactosyl]-sn-glycerol => a trigalactosyldiacylglycerol + a 1,2-diacyl-sn-glycerol (EC 2.4.1.184; RXN-9721)
   enzyme: Galactolipid galactosyltransferase, encoded by GBWI-72297, GBWI-78901, GBWI-67282, GBWI-80487, GBWI-57763
4. a 1,2-diacyl-3-O-(β-D-galactopyranosyl)-sn-glycerol + a trigalactosyldiacylglycerol => a tetragalactosyldiacylglycerol + a 1,2-diacyl-sn-glycerol (EC 2.4.1.184; RXN-16635)
   no enzyme is linked to this step in the database
5. UDP-α-D-galactose + a 1,2-diacyl-3-O-(β-D-galactopyranosyl)-sn-glycerol => an α,β-digalactosyldiacylglycerol + UDP + H+ (EC 2.4.1.241; RXN-1225)
   enzyme: Galactolipid galactosyltransferase, encoded by GBWI-72297, GBWI-78901, GBWI-67282, GBWI-80487, GBWI-57763
   enzyme: Trans-zeatin O-beta-D-glucosyltransferase, encoded by GBWI-82940, GBWI-83241
   follows step 1

Genes (10): GBWI-85386, GBWI-68625, GBWI-59207, GBWI-72297, GBWI-78901, GBWI-67282, GBWI-80487, GBWI-57763, GBWI-82940, GBWI-83241

Identifier: PWY-401
Synonyms: galactosylglyceride biosynthesis I; glycosylglyceride biosynthesis
Pathway class: Glycolipid Biosynthesis
Evidence in the reference record: computational

Summary (from the reference record of this pathway):
General Info Phosphoglycerides (phospholipids) are major membrane lipids found in nature which have phosphate as their hydrophilic heads. In contrast, the plant plastid (including chloroplast) membrane only has phosphoglycerides as a minor constituent. Instead, glycosylglycerides (glycolipids) are the main membrane lipids, which have sugars as their hydrophilic heads. There are three important glycosylglycerides: monogalactosyldiacylglycerol (MGDG), digalactosyldiacylglycerol (DGDG), and sulfoquinovosyldiacylglycerol (SQDG, see sulfolipid biosynthesis). Both MGDG and DGDG have galactose as the sugar group and are also known as galactolipids. SQDG has sulfoquinovose as the sugar group and is thus known as sulfolipid. All these glycosylglycerides are synthesized within the chloroplast using diacylglycerol (DAG) as the substrate. In plants, DAG and DAG-derived glycosylglycerides are classified as either prokaryotic or eukaryotic. The prokaryotic pathway uses fatty acids synthesized de novo in plastids. Because of the substrate specificity of plastid acyltransferases, the DAG pool made from the prokaryotic pathway has 16-carbon fatty acids at the sn-2 position of glycerol backbone, and 18-carbon at the sn-1 position. The C18/C16 structure is similar to that of cyanobacteria glycerolipids and is called prokaryotic. In the eukaryotic pathway, fatty acids synthesized in plastids are exported to cytosol, and are used in endoplasmic reticulum for the synthesis of DAG. Because of the substrate specificity of ER isozyme acyltransferases, the DAG pool is highly enriched with 18-carbon fatty acids at sn-1 and sn-2 positions. The C18/C18 structure is only found in eukaryotic lipids, and is thus called eukaryotic. About this pathway In Arabidopsis, MGD1 and DGD1 are responsible for the bulk of MGDG and DGDG biosynthesis, respectively. MGD2, MGD3 and DGD2 are of conditional importance in glycolipid biosynthesis when the plants are under phosphate deprivation. In addition to MGDG and DGDG, under certain circumstances, plants can synthesize higher galactosylated forms of galactoglycerolipids by a galactolipid:galactolipid galactosyltransferase (GGGT). The GGGT activity is not detectable in plants under normal growth conditions. Since GGGT activity also generates a DAG molecule, by providing DAG, it is postulated to be involved in remodeling of MGDG or triacylglycerol biosynthesis in extreme conditions.
